Glyoxylate and dicarboxylate metabolism in Streptococcus downii
Subsystem of 1968889.3 (emmamglass/ProbioticsAndWomensHealth), a genome-scale metabolic model of Streptococcus downii. It holds 3 reactions and 5 genes.
The model file names no subsystems; reactions are grouped by the subsystem or pathway that their identifiers have in BiGG, VMH, KEGG or MetaCyc, so a group may be only a fragment of its pathway.
Gene identifiers with a prefix, such as jab:VN23_03155, appear to be sequence matches in KEGG and can belong to other species.

1. Phosphoglycolate Phosphatase, Glyoxysomal, EC 3.1.3.18
   2-Phosphoglycolate + H2O => Glycolate + Phosphate  (cytosol)
   Genes: jab:VN23_03155 or strn:SNAG_1777 or hho:HydHO_1350

2. Formyltetrahydrofolate Hydrolase, EC 3.5.1.10
   H2O + 10-Formyltetrahydrofolate <=> Formate + H+ + Tetrahydrofolate  (cytosol)
   Genes: hdl:HALDL1_14705

3. Aminomethyltransferase, EC 1.4.4.2, 1.8.1.4, 2.1.2.10
   Glycine + Tetrahydrofolate + NAD <=> NH3 + 5-10-Methylenetetrahydrofolate + NADH + CO2  (cytosol)
   Genes: sor:SOR_0990

Genes: sor:SOR_0990, jab:VN23_03155, strn:SNAG_1777, hho:HydHO_1350, hdl:HALDL1_14705